MapMan bin: External stimuli response > pathogen > pattern-triggered immunity (PTI) network > nematode elicitor response > receptor protein kinase (NILR)
Species: Triticum aestivum
Database: MapMan bin assignment (PLAZA 5.0)
Identifier: 26.9.1.3.1
Parent bin: External stimuli response > pathogen > pattern-triggered immunity (PTI) network > nematode elicitor response

Genes assigned to this bin (5):
- LOC123044336 (probable LRR receptor-like serine/threonine-protein kinase At1g74360)
- LOC123052200 (probable LRR receptor-like serine/threonine-protein kinase At1g74360)
- LOC123168011 (probable LRR receptor-like serine/threonine-protein kinase At1g74360)
- LOC123188063 (probable LRR receptor-like serine/threonine-protein kinase At1g74360)
- TraesCS2D03G0101100
